A KEGG organism pathway
Organism: Microbacterium sediminis (Prokaryotes > Bacteria > Actinomycetota > Microbacterium)
Derived from the reference map by orthology, which does not show that the pathway is active here.

Interactions and regulation (reference wiring, genes placed by orthology)
Key: -> activation, -| inhibition, => induced expression, =| repressed expression, --- binding, -+- dissociation, ..> indirect effect, -/- lost interaction, ... state change.
Vancomycin is linked to E3O41_07835 [vanSAc] (relation type not given)
E3O41_07835 [vanSAc] -> E3O41_07840 [vanRAc] (phosphorylation)
E3O41_07840 [vanRAc] => E3O41_07845 [vanY]/E3O41_12175 [vanY]

Genes
E3O41_07835: HAMP domain-containing histidine kinase [K18351; EC 2.7.13.3]
E3O41_07840: response regulator transcription factor [K18352]
E3O41_07935: D-alanine--D-alanine ligase [K01921; EC 6.3.2.4]
E3O41_08450: alanine racemase [K01775; EC 5.1.1.1]
alr (E3O41_11330): alanine racemase [K01775; EC 5.1.1.1]
E3O41_08985: UDP-N-acetylmuramoyl-tripeptide--D-alanyl-D-alanine ligase [K01929; EC 6.3.2.10]
E3O41_08980: phospho-N-acetylmuramoyl-pentapeptide-transferase [K01000; EC 2.7.8.13]
E3O41_08965: UDP-N-acetylglucosamine--N-acetylmuramyl-(pentapeptide) pyrophosphoryl-undecaprenol N-acetylglucosamine transferase [K02563; EC 2.4.1.227]
E3O41_07845: peptidase M15 [K07260; EC 3.4.17.14]
E3O41_12175: D-alanyl-D-alanine carboxypeptidase family protein [K07260; EC 3.4.17.14]

This pathway is Vancomycin resistance - Microbacterium sediminis.
KEGG pathway msed01502
Class: Human Diseases > Drug resistance: antimicrobial
